Organism: Magnolia biondii
Source: MapMan bin assignment (PLAZA 5.0)

Genes assigned to this bin (3):
- MBI10_g00743_MAGBIO
- MBI18_g02829_MAGBIO
- MBI17_g33792_MAGBIO

MapMan bin: Chromatin organisation > post-translational histone modification > histone deacetylation > HD1 histone deacetylase family > class-I histone deacetylase activities > SNL-HDA19 histone deacetylase complex > deacetylase component HDA19
Identifier: 12.3.2.1.1.2.1
Parent bin: Chromatin organisation > post-translational histone modification > histone deacetylation > HD1 histone deacetylase family > class-I histone deacetylase activities > SNL-HDA19 histone deacetylase complex
